One subsystem of EMBL GEMs Streptomyces scabrisporus DSM 41855, a genome-scale metabolic model of Streptomyces scabrisporus DSM 41855: 4 reactions.
The model file names no subsystems; reactions are grouped by the subsystem or pathway that their identifiers have in BiGG, VMH, KEGG or MetaCyc, so a group may be only a fragment of its pathway.

1. Galactosyltransferase LPS O antigen biosynthesis
   Undecaprenyl phosphate + UDPgalactose => UMP + Undecaprenyl-diphosphate-galactose  (cytosol)

2. Rhamnosyl transferase LPS O antigen biosynthesis
   DTDP-L-rhamnose + Undecaprenyl-diphosphate-galactose => DTDP + H+ + Undecaprenyl-diphosphate-galactose-rhamnose  (cytosol)

3. Mannosyl transferase LPS O antigen biosynthesis
   GDP-D-mannose + Undecaprenyl-diphosphate-galactose-rhamnose => GDP + H+ + Undecaprenyl-diphosphate-galactose-rhamnose-mannose  (cytosol)

4. Abequosyl transferase LPS O antigen biosynthesis
   Undecaprenyl-diphosphate-galactose-rhamnose-mannose + CDP-abequose => CDP + H+ + Undecaprenyl diphosphate galactose-rhamnose-mannose-abequose  (cytosol)

Subsystem: Lipopolysaccharide Biosynthesis / Recycling